Terpenoid backbone biosynthesis - Brettanomyces nanus
KEGG pathway bnn00900
Organism: Brettanomyces nanus (Eukaryotes > Fungi > Ascomycetes > Pichiomycetes)
Genes are placed on KEGG's reference pathway by orthology. The organism may not use every step.
Class: Metabolism > Metabolism of terpenoids and polyketides

## C5 isoprenoid biosynthesis, mevalonate pathway (module M00095, partly present)
Step 1: Acetyl-CoA <=> Acetoacetyl-CoA. 2 Acetyl-CoA <=> CoA + Acetoacetyl-CoA (R00238, EC 2.3.1.9). Catalysed by acetyl-CoA C-acetyltransferase: FOA43_001856.
Step 2: Acetoacetyl-CoA + Acetyl-CoA => (S)-3-Hydroxy-3-methylglutaryl-CoA. (S)-3-Hydroxy-3-methylglutaryl-CoA + CoA <=> Acetyl-CoA + H2O + Acetoacetyl-CoA (R01978, EC 2.3.3.10). Catalysed by hydroxymethylglutaryl-CoA synthase: ERG13 (FOA43_002555).
Step 3: (S)-3-Hydroxy-3-methylglutaryl-CoA => (R)-Mevalonate. (R)-Mevalonate + CoA + 2 NADP+ <=> (S)-3-Hydroxy-3-methylglutaryl-CoA + 2 NADPH + 2 H+ (R02082, EC 1.1.1.34). Catalysed by hydroxymethylglutaryl-CoA reductase (NADPH): FOA43_000423.
Step 4: (R)-Mevalonate => (R)-5-Phosphomevalonate. ATP + (R)-Mevalonate <=> ADP + (R)-5-Phosphomevalonate (R02245, EC 2.7.1.36). Catalysed by mevalonate kinase: FOA43_002524.
Step 5: (R)-5-Phosphomevalonate => (R)-5-Diphosphomevalonate. Reaction R03245. No gene is listed for this step.
Step 6: (R)-5-Diphosphomevalonate => Isopentenyl diphosphate. ATP + (R)-5-Diphosphomevalonate <=> ADP + Orthophosphate + Isopentenyl diphosphate + CO2 (R01121, EC 4.1.1.33). Catalysed by diphosphomevalonate decarboxylase: MVD1 (FOA43_002403).
Step 7: Isopentenyl diphosphate <=> Dimethylallyl diphosphate. Reaction R01123. No gene is listed for this step.

## C10-C20 isoprenoid biosynthesis, non-plant eukaryotes (module M00367, partly present)
Step 1: Dimethylallyl diphosphate + Isopentenyl diphosphate => Geranyl diphosphate. Dimethylallyl diphosphate + Isopentenyl diphosphate <=> Diphosphate + Geranyl diphosphate (R01658, EC 2.5.1.1). Catalysed by farnesyl diphosphate synthase: FPS1 (FOA43_000036); geranylgeranyl diphosphate synthase, type III: FOA43_004177.
Step 2: Geranyl diphosphate + Isopentenyl diphosphate => trans,trans-Farnesyl diphosphate. Geranyl diphosphate + Isopentenyl diphosphate <=> Diphosphate + trans,trans-Farnesyl diphosphate (R02003, EC 2.5.1.10). Catalysed by farnesyl diphosphate synthase: FPS1; geranylgeranyl diphosphate synthase, type III: FOA43_004177.
Step 3: trans,trans-Farnesyl diphosphate + Isopentenyl diphosphate => Geranylgeranyl diphosphate. trans,trans-Farnesyl diphosphate + Isopentenyl diphosphate <=> Diphosphate + Geranylgeranyl diphosphate (R02061, EC 2.5.1.29). Catalysed by geranylgeranyl diphosphate synthase, type III: FOA43_004177.

## Further reactions
- trans,trans-Farnesyl diphosphate => ditrans,polycis-Polyprenyl diphosphate. trans,trans-Farnesyl diphosphate + n Isopentenyl diphosphate <=> ditrans,polycis-Polyprenyl diphosphate + n Diphosphate (R05556, EC 2.5.1.87). Catalysed by ditrans,polycis-polyprenyl diphosphate synthase: FOA43_004482, FOA43_001380; dehydrodolichyl diphosphate syntase complex subunit NUS1: FOA43_000193.
- trans,trans-Farnesyl diphosphate => all-trans-Hexaprenyl diphosphate. trans,trans-Farnesyl diphosphate + 3 Isopentenyl diphosphate <=> all-trans-Hexaprenyl diphosphate + 3 Diphosphate (R09245, EC 2.5.1.83). Catalysed by hexaprenyl diphosphate synthase: FOA43_001379.
- trans,trans-Farnesyl diphosphate => S-Farnesyl protein. trans,trans-Farnesyl diphosphate + Protein-cysteine <=> S-Farnesyl protein + Diphosphate (R09844, EC 2.5.1.58). Catalysed by protein farnesyltransferase subunit beta: FOA43_002628; protein farnesyltransferase/geranylgeranyltransferase type-1 subunit alpha: FOA43_002517.
- S-Farnesyl protein => Protein C-terminal S-farnesyl-L-cysteine. S-Farnesyl protein + H2O <=> Protein C-terminal S-farnesyl-L-cysteine + Peptide (R09845, EC 3.4.24.84). Catalysed by STE24 endopeptidase: FOA43_003379.
- Geranylgeranyl diphosphate => all-trans-Hexaprenyl diphosphate. Geranylgeranyl diphosphate + 2 Isopentenyl diphosphate <=> all-trans-Hexaprenyl diphosphate + 2 Diphosphate (R09246, EC 2.5.1.82). Catalysed by hexaprenyl diphosphate synthase: FOA43_001379.
